MapMan bin: Nutrient uptake > iron uptake > iron storage > PIC-type iron transporter
Species: Arabidopsis thaliana
Database: MapMan bin assignment (Mercator4 X4, Ensembl Plants 39)
Identifier: 25.4.5.2
Parent bin: Nutrient uptake > iron uptake > iron storage

Genes assigned to this bin (1):
- TIC21 (translocon at inner membrane of chloroplasts 21)
